Organism: Spirodela polyrhiza
Source: MapMan bin assignment (PLAZA 5.0)

Inner envelope component (2):
Spipo6G0054900, Spipo3G0019500

Outer envelope component (2):
Spipo10G0029600, Spipo12G0024100

MapMan bin: Cytoskeleton organisation > nuclear dynamics > nuclear movement > SUN-WIP cytoskeleton-nucleoskeleton-linker complex
Identifier: 20.4.2.1
Parent bin: Cytoskeleton organisation > nuclear dynamics > nuclear movement
Child terms with annotated genes: Cytoskeleton organisation > nuclear dynamics > nuclear movement > SUN-WIP cytoskeleton-nucleoskeleton-linker complex > inner nuclear envelope component Cter-SUN (2); Cytoskeleton organisation > nuclear dynamics > nuclear movement > SUN-WIP cytoskeleton-nucleoskeleton-linker complex > outer nuclear envelope component WIP (2)
